Pathway: Renin secretion - Ursus maritimus (polar bear)
KEGG pathway umr04924
Organism: Ursus maritimus (polar bear) (Eukaryotes > Animals > Mammals > Carnivora)
Derived from the reference map by orthology, which does not show that the pathway is active here.
Class: Organismal Systems > Endocrine system

[Interactions and regulation (reference wiring, genes placed by orthology)]
  L-Adrenaline activates ADRB1/ADRB2/ADRB3.
  ADRB1/ADRB2/ADRB3 activates 103670935 [GNAS]/103670936 [GNAS].
  103670935 [GNAS]/103670936 [GNAS] activates ADCY5/ADCY6.
  ADCY5/ADCY6 activates 3',5'-Cyclic AMP.
  3',5'-Cyclic AMP activates PRKACB/PRKACA.
  PRKACB/PRKACA activates CREB1 and KCNMA1.
  CREB1 induces expression of REN.
  L-Noradrenaline activates ADRB1/ADRB2/ADRB3.
  Prostaglandin E2 activates PTGER2/PTGER4.
  PTGER2/PTGER4 activates 103670935 [GNAS]/103670936 [GNAS].
  Adenosine activates ADORA1.
  ADORA1 activates GNAI1/GNAI2/GNAI3.
  GNAI1/GNAI2/GNAI3 inhibits ADCY5/ADCY6.
  ADCYAP1 activates ADCYAP1R1.
  ADCYAP1R1 activates 103670935 [GNAS]/103670936 [GNAS].
  AQP1 indirectly activates PTGER2/PTGER4.
  Calcium cation inhibits ADCY5/ADCY6.
  EDN1/EDN2/103670960 [EDN3] activates EDNRA.
  EDNRA activates GNAQ.
  EDNRA inhibits KCNJ2.
  GNAQ activates PLCB1 group (PLCB1, PLCB4, PLCB3, 103673552 [PLCB], 121099746 [PLCB]).
  PLCB1 group activates D-myo-Inositol 1,4,5-trisphosphate.
  D-myo-Inositol 1,4,5-trisphosphate activates ITPR1/ITPR2/ITPR3.
  AGTR1 activates Angiotensin II.
  AGTR1 activates GNAQ.
  Calcium cation activates PDE1C/PDE1A/PDE1B and CALM3 group (CALM3, CALM1, CALM2, CALML3, CALML4, CALML6, 103676238 [CALM]).
  CALM3 group activates PPP3CB group (PPP3CB, PPP3CC, PPP3CA, PPP3R1, PPP3R2).
  Nitric oxide activates GUCY1A1 group (GUCY1A1, GUCY1A2, GUCY1B1, 103677696 [GUCY1B]).
  GUCY1A1 group activates 3',5'-Cyclic GMP.
  3',5'-Cyclic GMP inhibits PDE3A/PDE3B.
  NPPA activates NPR1.
  NPR1 activates 3',5'-Cyclic GMP.

[Genes]
  103665896: angiotensin-converting enzyme isoform X1 [K01283; EC 3.4.15.1]
  103665897: angiotensin-converting enzyme-like protein Ace3 [K01283; EC 3.4.15.1]
  CTSB (103675931): cathepsin B isoform X1 [K01363; EC 3.4.22.1]
  REN (103657747): renin [K01380; EC 3.4.23.15]
  CALM3 (103657204): calmodulin-3 [K02183]
  CALM1 (103670304): calmodulin-1 isoform X1 [K02183]
  CALM2 (103671240): calmodulin-2 [K02183]
  103676238: calmodulin [K02183]
  CALML3 (103676239): calmodulin-like protein 3 [K02183]
  CALML4 (103679049): calmodulin-like protein 4 isoform X3 [K02183]
  CALML6 (103682041): calmodulin-like protein 6 [K02183]
  ADRB1 (121101313): beta-1 adrenergic receptor [K04141]
  ADRB2 (103664828): beta-2 adrenergic receptor [K04142]
  ADRB3 (121105642): beta-3 adrenergic receptor [K04143]
  AGTR1 (103678133): type-1 angiotensin II receptor [K04166]
  EDNRA (103658004): endothelin-1 receptor [K04197]
  PTGER2 (103672874): prostaglandin E2 receptor EP2 subtype [K04259]
  PTGER4 (103664680): prostaglandin E2 receptor EP4 subtype [K04261]
  ADORA1 (103657790): adenosine receptor A1 [K04265]
  PRKACB (103662972): cAMP-dependent protein kinase catalytic subunit beta isoform X1 [K04345; EC 2.7.11.11]
  PRKACA (103682183): cAMP-dependent protein kinase catalytic subunit alpha [K04345; EC 2.7.11.11]
  PPP3CB (103667825): serine/threonine-protein phosphatase 2B catalytic subunit beta isoform isoform X1 [K04348; EC 3.1.3.16]
  PPP3CC (103673318): serine/threonine-protein phosphatase 2B catalytic subunit gamma isoform isoform X1 [K04348; EC 3.1.3.16]
  PPP3CA (103677943): serine/threonine-protein phosphatase 2B catalytic subunit alpha isoform isoform X1 [K04348; EC 3.1.3.16]
  ADCYAP1R1 (103658947): pituitary adenylate cyclase-activating polypeptide type I receptor [K04587]
  GNAI1 (103658775): guanine nucleotide-binding protein G(i) subunit alpha-1 [K04630]
  GNAI2 (103674803): guanine nucleotide-binding protein G(i) subunit alpha-2 [K04630]
  GNAI3 (103675000): guanine nucleotide-binding protein G(i) subunit alpha-3 [K04630]
  103670935: guanine nucleotide-binding protein G(s) subunit alpha [K04632]
  103670936: guanine nucleotide-binding protein G(s) subunit alpha [K04632]
  GNAQ (103663281): guanine nucleotide-binding protein G(q) subunit alpha [K04634]
  CACNA1C (103675706): voltage-dependent L-type calcium channel subunit alpha-1C isoform X1 [K04850]
  CACNA1D (103674739): voltage-dependent L-type calcium channel subunit alpha-1D isoform X1 [K04851]
  CACNA1F (103667625): voltage-dependent L-type calcium channel subunit alpha-1F isoform X1 [K04853]
  CACNA1S (103657769): voltage-dependent L-type calcium channel subunit alpha-1S [K04857]
  KCNMA1 (103668030): calcium-activated potassium channel subunit alpha-1 [K04936]
  ITPR1 (103669597): inositol 1,4,5-trisphosphate receptor type 1 [K04958]
  ITPR2 (103665275): inositol 1,4,5-trisphosphate receptor type 2 [K04959]
  ITPR3 (103665553): inositol 1,4,5-trisphosphate receptor type 3 [K04960]
  KCNJ2 (103665689): inward rectifier potassium channel 2 [K04996]
  CLCA1 (103662947): calcium-activated chloride channel regulator 1 [K05027]
  103662944: calcium-activated chloride channel regulator 2 [K05028]
  103663105: calcium-activated chloride channel regulator 3/4 [K05030]
  CLCA4 (103663106): calcium-activated chloride channel regulator 3/4 [K05030]
  103670960: endothelin-3 [K05227]
  ADCYAP1 (103662738): pituitary adenylate cyclase-activating polypeptide isoform X1 [K05262]
  103673552: 1-phosphatidylinositol 4,5-bisphosphate phosphodiesterase beta-2 [K05858; EC 3.1.4.11]
  PLCB1 (103674425): 1-phosphatidylinositol 4,5-bisphosphate phosphodiesterase beta-1 isoform X1 [K05858; EC 3.1.4.11]
  PLCB4 (103674426): 1-phosphatidylinositol 4,5-bisphosphate phosphodiesterase beta-4 [K05858; EC 3.1.4.11]
  PLCB3 (103679549): 1-phosphatidylinositol 4,5-bisphosphate phosphodiesterase beta-3 [K05858; EC 3.1.4.11]
  121099746: 1-phosphatidylinositol 4,5-bisphosphate phosphodiesterase beta-2 isoform X1 [K05858; EC 3.1.4.11]
  CREB1 (103659802): cyclic AMP-responsive element-binding protein 1 isoform X1 [K05870]
  PPP3R1 (103671340): calcineurin subunit B type 1 [K06268]
  PPP3R2 (103678534): calcineurin subunit B type 2 [K06268]
  ADCY5 (103678826): adenylate cyclase type 5 [K08045; EC 4.6.1.1]
  ADCY6 (103675618): adenylate cyclase type 6 [K08046; EC 4.6.1.1]
  AGT (103661870): angiotensinogen [K09821]
  AQP1 (103658944): aquaporin-1 [K09864]
  GUCY1A1 (103658044): guanylate cyclase soluble subunit alpha-1 isoform X1 [K12318; EC 4.6.1.2]
  GUCY1A2 (103662433): LOW QUALITY PROTEIN: guanylate cyclase soluble subunit alpha-2 [K12318; EC 4.6.1.2]
  GUCY1B1 (103658045): guanylate cyclase soluble subunit beta-1 isoform X1 [K12319; EC 4.6.1.2]
  103677696: guanylate cyclase soluble subunit beta-2-like [K12319; EC 4.6.1.2]
  NPR1 (103668723): atrial natriuretic peptide receptor 1 isoform X1 [K12323; EC 4.6.1.2]
  NPPA (103666859): natriuretic peptides A [K12334]
  PDE3B (103682384): cGMP-inhibited 3',5'-cyclic phosphodiesterase B [K13296; EC 3.1.4.17]
  PDE1C (103658951): calcium/calmodulin-dependent 3',5'-cyclic nucleotide phosphodiesterase 1C isoform X1 [K13755; EC 3.1.4.17]
  PDE1A (103659643): calcium/calmodulin-dependent 3',5'-cyclic nucleotide phosphodiesterase 1A isoform X1 [K13755; EC 3.1.4.17]
  PDE1B (103675567): calcium/calmodulin-dependent 3',5'-cyclic nucleotide phosphodiesterase 1B isoform X1 [K13755; EC 3.1.4.17]
  ORAI1 (103661271): calcium release-activated calcium channel protein 1 [K16056]
  EDN1 (103664910): endothelin-1 [K16366]
  EDN2 (103670843): endothelin-2 [K16367]
  PDE3A (103677806): cGMP-inhibited 3',5'-cyclic phosphodiesterase A [K19021; EC 3.1.4.17]
  PRKG2 (103665352): cGMP-dependent protein kinase 2 isoform X1 [K19477; EC 2.7.11.12]
